Organism: Schrenkiella parvula
Source: MapMan bin assignment (PLAZA 5.0)

Copper-containing amine oxidase (4):
Sp1g27360 Sp7g13090 Sp6g05290 Sp2g01790

FAD-dependent oxidase activities (5):
Sp7g27490, Sp5g03930, Sp5g20840, Sp6g30320, Sp4g25150

MapMan bin: Polyamine metabolism > polyamine degradation
Identifier: 8.5
Parent bin: Polyamine metabolism
Child terms with annotated genes: Polyamine metabolism > polyamine degradation > copper-containing amine oxidase (CuAO) (4); Polyamine metabolism > polyamine degradation > FAD-dependent polyamine oxidase activities (5)
